# Nicotinate and nicotinamide metabolism - Desulfoferula mesophila
KEGG pathway dmp00760
Organism: Desulfoferula mesophila (Prokaryotes > Bacteria > Thermodesulfobacteriota > Desulfoferula)
Projected from a reference pathway through KEGG orthologs, so not all of it need apply to this organism.
Class: Metabolism > Metabolism of cofactors and vitamins

NAD biosynthesis, aspartate => quinolinate => NAD (module M00115, partly present)
1. L-Aspartate => Iminoaspartate. L-Aspartate + Oxygen <=> Iminoaspartate + Hydrogen peroxide (R00481, EC 1.4.3.16). Catalysed by L-aspartate oxidase: nadB (FAK_26990).
2. Iminoaspartate => Quinolinate. Reaction R04292. No gene is listed for this step.
3. Quinolinate => Nicotinate D-ribonucleotide. Nicotinate D-ribonucleotide + Diphosphate + CO2 <=> Quinolinate + 5-Phospho-alpha-D-ribose 1-diphosphate (R03348, EC 2.4.2.19). Catalysed by nicotinate-nucleotide pyrophosphorylase (carboxylating): FAK_26700.
4. Nicotinate D-ribonucleotide <=> Deamino-NAD+. ATP + Nicotinate D-ribonucleotide <=> Diphosphate + Deamino-NAD+ (R03005, EC 2.7.7.18). Catalysed by nicotinate-nucleotide adenylyltransferase: nadD (FAK_25810).
5. Deamino-NAD+ => NAD+. ATP + Deamino-NAD+ + L-Glutamine + H2O <=> AMP + Diphosphate + NAD+ + L-Glutamate (R00257, EC 6.3.5.1). Catalysed by NAD+ synthase (glutamine-hydrolysing): FAK_11060.

Further reactions
* Succinate semialdehyde => Succinate. Succinate semialdehyde + NAD+ + H2O <=> Succinate + NADH + H+ (R00713, EC 1.2.1.16). Catalysed by succinate-semialdehyde dehydrogenase / glutarate-semialdehyde dehydrogenase: gabD (FAK_07750).
* Succinate semialdehyde => Succinate. Succinate semialdehyde + NADP+ + H2O <=> Succinate + NADPH + H+ (R00714, EC 1.2.1.16, 1.2.1.79). Catalysed by succinate-semialdehyde dehydrogenase / glutarate-semialdehyde dehydrogenase: gabD.
* 6-Hydroxynicotinate => 6-Oxo-1,4,5,6-tetrahydronicotinate. 6-Hydroxynicotinate + Reduced ferredoxin <=> 6-Oxo-1,4,5,6-tetrahydronicotinate + Oxidized ferredoxin (R03164, EC 1.3.7.1). Catalysed by 6-hydroxynicotinate reductase: FAK_19920.
* 6-Oxo-1,4,5,6-tetrahydronicotinate => 2-Formylglutarate. 6-Oxo-1,4,5,6-tetrahydronicotinate + 2 H2O <=> 2-Formylglutarate + Ammonia (R07984, EC 3.5.2.18). Catalysed by enamidase: FAK_19840.
* Nicotinate D-ribonucleotide <=> Nicotinate. Nicotinate D-ribonucleotide + Diphosphate + ADP + Orthophosphate <=> Nicotinate + 5-Phospho-alpha-D-ribose 1-diphosphate + ATP + H2O + H+ (R01724, EC 6.3.4.21). Catalysed by nicotinate phosphoribosyltransferase: FAK_33760.
* Nicotinate D-ribonucleotide => Nicotinate D-ribonucleoside. Nicotinate D-ribonucleotide + H2O <=> Nicotinate D-ribonucleoside + Orthophosphate (R03346, EC 3.1.3.5). Catalysed by 5'/3'-nucleotidase: surE (FAK_23680).
* Nicotinate D-ribonucleoside <=> Nicotinate. Nicotinate D-ribonucleoside + Orthophosphate <=> Nicotinate + alpha-D-Ribose 1-phosphate + H+ (R02295, EC 2.4.2.1). Catalysed by purine-nucleoside phosphorylase: deoD (FAK_03750).
* Deamino-NAD+ => Nicotinate D-ribonucleotide. Deamino-NAD+ + H2O <=> AMP + Nicotinate D-ribonucleotide (R03004, EC 3.6.1.22, 3.6.1.9). Catalysed by NAD+ diphosphatase: FAK_37760; nucleoside triphosphate diphosphatase: FAK_01650.
* NAD+ => Nicotinamide D-ribonucleotide. NAD+ + H2O <=> AMP + Nicotinamide D-ribonucleotide (R00103, EC 3.6.1.22, 3.6.1.9). Catalysed by NAD+ diphosphatase: FAK_37760; nucleoside triphosphate diphosphatase: FAK_01650.
* Nicotinamide D-ribonucleotide <=> NAD+. ATP + Nicotinamide D-ribonucleotide <=> Diphosphate + NAD+ (R00137, EC 2.7.7.18). Catalysed by nicotinate-nucleotide adenylyltransferase: nadD.
* NAD+ => NADP+. ATP + NAD+ <=> ADP + NADP+ (R00104, EC 2.7.1.23). Catalysed by NAD+ kinase: nadK (FAK_34020).
* NAD+ => Nicotinamide. NAD+ + Histone N6-acetyl-L-lysine + H2O <=> Nicotinamide + Histone-L-lysine + O-Acetyl-ADP-ribose + H+ (R10633, EC 2.3.1.286). Catalysed by NAD-dependent protein deacetylase/lipoamidase: FAK_05760, FAK_19700, cobB1 (FAK_24590).
* NAD+ => Nicotinamide. NAD+ + Protein N6-acetyl-L-lysine + H2O <=> Nicotinamide + Protein lysine + O-Acetyl-ADP-ribose + H+ (R10634, EC 2.3.1.286). Catalysed by NAD-dependent protein deacetylase/lipoamidase: FAK_05760, FAK_19700, cobB1.
* Nicotinamide D-ribonucleotide => Nicotinamide-beta-riboside. Nicotinamide D-ribonucleotide + H2O <=> Nicotinamide-beta-riboside + Orthophosphate (R02323, EC 3.1.3.5). Catalysed by 5'/3'-nucleotidase: surE.
* Nicotinamide-beta-riboside <=> Nicotinamide. Nicotinamide-beta-riboside + Orthophosphate <=> Nicotinamide + alpha-D-Ribose 1-phosphate (R02294, EC 2.4.2.1). Catalysed by purine-nucleoside phosphorylase: deoD.
